Organism: Methylotenera oryzisoli. Proteins placed by automatic annotation (unreviewed entries).

Sub-pathway: L-serine from 3-phospho-D-glycerate
Step 2 of 3: phosphoserine transaminase (EC 2.6.1.52). Genes: serC (C3Y98_06300, A0A4Y9VT31)
  O-phospho-L-serine + 2-oxoglutarate = 3-phosphooxypyruvate + L-glutamate [RHEA:14329]
  4-(phosphooxy)-L-threonine + 2-oxoglutarate = (R)-3-hydroxy-2-oxo-4-phosphooxybutanoate + L-glutamate [RHEA:16573]
Step 3 of 3: phosphoserine phosphatase (EC 3.1.3.3). Genes: serB (C3Y98_12625, A0A4Y9VPL3)
  O-phospho-D-serine + H2O = D-serine + phosphate [RHEA:24873]
  O-phospho-L-serine + H2O = L-serine + phosphate [RHEA:21208]

Pathway: L-serine biosynthesis (amino-acid biosynthesis) in Methylotenera oryzisoli.
